Organism: Serinibacter arcticus. Proteins placed by automatic annotation (unreviewed entries).

Sub-pathway: menaquinol from 1,4-dihydroxy-2-naphthoate
Step 1 of 2: 1,4-dihydroxy-2-naphthoate polyprenyltransferase (EC 2.5.1.74). Genes: menA (C8046_07765, A0A2U1ZUA4), menA (SERN_0631, A0A4Z1E5M5)
  an all-trans-polyprenyl diphosphate + 1,4-dihydroxy-2-naphthoate + H(+) = a 2-demethylmenaquinol + CO2 + diphosphate [RHEA:26478]
Step 2 of 2: demethylmenaquinone methyltransferase (EC 2.1.1.163). Genes: menG (C8046_07670, A0A2U1ZU88), menG (SERN_0617, A0A4Z1E2Z0)
  a 2-demethylmenaquinol + S-adenosyl-L-methionine = a menaquinol + S-adenosyl-L-homocysteine + H(+) [RHEA:42640]

Not placed at a step:
Member: o-succinylbenzoate synthase (EC 4.2.1.113). Genes: menC (C8046_07735, A0A2U1ZUB3), menC (SERN_0625, A0A4Z1E7H4)
  (1R,6R)-6-hydroxy-2-succinyl-cyclohexa-2,4-diene-1-carboxylate = 2-succinylbenzoate + H2O [RHEA:10196]
Member: 2-succinyl-5-enolpyruvyl-6-hydroxy-3-cyclohexene-1-carboxylic-acid synthase (EC 2.2.1.9). Genes: menD (C8046_07730, A0A2U1ZZP7), menD (SERN_0624, A0A4Z1E6V4)
  isochorismate + 2-oxoglutarate + H(+) = 5-enolpyruvoyl-6-hydroxy-2-succinyl-cyclohex-3-ene-1-carboxylate + CO2 [RHEA:25593]
Member: 1,4-dihydroxy-2-naphthoyl-CoA synthase (EC 4.1.3.36). Genes: menB (C8046_07750, A0A2U1ZUA9), menB (SERN_0627, A0A4Z1E2Z6)
  2-succinylbenzoyl-CoA + H(+) = 1,4-dihydroxy-2-naphthoyl-CoA + H2O [RHEA:26562]
Other members. Genes: menC (C8046_12060, A0A2U1ZWG9)

Pathway: menaquinone biosynthesis (quinol/quinone metabolism) in Serinibacter arcticus.
